# Two-component system - Arachidicoccus soli
KEGG pathway ark02020
Organism: Arachidicoccus soli (Prokaryotes > Bacteria > Bacteroidota > Arachidicoccus)
Genes are placed on KEGG's reference pathway by orthology. The organism may not use every step.
Class: Environmental Information Processing > Signal transduction

[Interactions and regulation (reference wiring, genes placed by orthology)]
- Orthophosphate is linked to D6B99_16665 [phoR]/D6B99_09815 [phoR]/D6B99_14290 [phoR] (relation type not given).
- D6B99_16665 [phoR]/D6B99_09815 [phoR]/D6B99_14290 [phoR] activates D6B99_08365 [phoB1]/D6B99_09820 [phoB1] by phosphorylation.
- Potassium cation activates D6B99_12100 [kdpD]/D6B99_05740 [kdpD].
- D6B99_12100 [kdpD]/D6B99_05740 [kdpD] activates D6B99_05745 [kdpE] by phosphorylation.
- D6B99_05745 [kdpE] induces expression of kdpA, kdpB and D6B99_12090 [kdpC].

[Genes]
- D6B99_16665: sensor histidine kinase [K07636; EC 2.7.13.3]
- D6B99_09815: sensor histidine kinase [K07636; EC 2.7.13.3]
- D6B99_14290: sensor histidine kinase [K07636; EC 2.7.13.3]
- D6B99_08365: DNA-binding response regulator [K07658]
- D6B99_09820: response regulator [K07658]
- pstS (D6B99_04385): phosphate ABC transporter substrate-binding protein PstS [K02040]
- D6B99_08820: phosphate ABC transporter substrate-binding protein [K02040]
- D6B99_06770: PDZ domain-containing protein [K04771; EC 3.4.21.107]
- D6B99_04765: serine protease [K04771; EC 3.4.21.107]
- D6B99_12735: PDZ domain-containing protein [K04771; EC 3.4.21.107]
- D6B99_12100: sensor protein KdpD [K07646; EC 2.7.13.3]
- D6B99_05740: DUF4118 domain-containing protein [K07646; EC 2.7.13.3]
- D6B99_05745: DNA-binding response regulator [K07667]
- kdpA (D6B99_12080): potassium-transporting ATPase subunit KdpA [K01546]
- kdpB (D6B99_12085): K(+)-transporting ATPase subunit B [K01547; EC 7.2.2.6]
- D6B99_12090: K(+)-transporting ATPase subunit C [K01548]
- D6B99_00360: hypothetical protein [K02259; EC 1.17.99.9]
- D6B99_15310: DNA-binding response regulator [K07668]
- D6B99_15320: DNA-binding response regulator [K07668]
- dnaA (D6B99_07600): chromosomal replication initiator protein DnaA [K02313]
- D6B99_08370: GHKL domain-containing protein [K14982; EC 2.7.13.3]
- D6B99_11130: peptidase M15 [K08641; EC 3.4.13.22]
- D6B99_05170: TonB-dependent receptor [K19611]
- D6B99_07550: SusC/RagA family TonB-linked outer membrane protein [K19611]
- D6B99_13785: GHKL domain-containing protein [K13532; EC 2.7.13.3]
- D6B99_07195: DNA-binding response regulator [K07692]
- D6B99_16660: glutamine synthetase type III [K01915; EC 6.3.1.2]
- D6B99_02965: acetyl-CoA C-acyltransferase [K00626; EC 2.3.1.9]
- rpoN (D6B99_14920): RNA polymerase sigma-54 factor [K03092]
- D6B99_13225: cytochrome c class I [K08738]
- D6B99_05475: cytochrome oxidase subunit I [K00404; EC 7.1.1.9]
- D6B99_05480: cytochrome-c oxidase [K00405]
- D6B99_03430: cytochrome ubiquinol oxidase subunit I [K00425; EC 7.1.1.7]
- D6B99_03435: cytochrome d ubiquinol oxidase subunit II [K00426; EC 7.1.1.7]
- D6B99_05640: TolC family protein [K12340]
- D6B99_03300: TolC family protein [K12340]
- D6B99_10565: sugar transporter [K01991]
- D6B99_04555: low molecular weight phosphotyrosine protein phosphatase [K25307; EC 3.1.3.48]
- D6B99_10560: polysaccharide biosynthesis tyrosine autokinase [K16692; EC 2.7.10.3]
- D6B99_10895: UDP-N-acetylglucosamine 2-epimerase (non-hydrolyzing) [K01791; EC 5.1.3.14]
- D6B99_06540: pectin esterase [K01051; EC 3.1.1.11]
- D6B99_06585: pectin esterase [K01051; EC 3.1.1.11]
- D6B99_09935: pectin esterase [K01051; EC 3.1.1.11]
- D6B99_09945: pectin esterase [K01051; EC 3.1.1.11]
- D6B99_06485: glycoside hydrolase family 5 protein [K01179; EC 3.2.1.4]
- D6B99_05330: glycoside hydrolase family 5 protein [K01179; EC 3.2.1.4]
- D6B99_03885: carbohydrate-binding protein [K01179; EC 3.2.1.4]
- D6B99_05840: RNA polymerase sigma-70 factor [K23514]
- D6B99_10770: RNA polymerase sigma-70 factor [K23514]
- D6B99_06715: RNA polymerase sigma-70 factor [K23514]
- D6B99_06805: RNA polymerase sigma-70 factor [K23514]
- D6B99_07380: RNA polymerase sigma-70 factor [K23514]
- D6B99_11090: RNA polymerase sigma-70 factor [K23514]
- D6B99_08425: RNA polymerase sigma-70 factor [K23514]
- D6B99_12330: sigma-70 family RNA polymerase sigma factor [K23514]
- D6B99_07530: sigma-70 family RNA polymerase sigma factor [K23514]
- D6B99_07555: sigma-70 family RNA polymerase sigma factor [K23514]
- D6B99_14220: sigma-70 family RNA polymerase sigma factor [K23514]
- D6B99_08250: RNA polymerase sigma factor [K23514]
- D6B99_14205: FecR family protein [K07165]
- D6B99_01755: FecR family protein [K07165]
- D6B99_06710: FecR family protein [K07165]
- D6B99_06800: FecR family protein [K07165]
- D6B99_11085: FecR family protein [K07165]
- D6B99_07375: FecR family protein [K07165]
- D6B99_07405: FecR family protein [K07165]
- D6B99_07525: DUF4974 domain-containing protein [K07165]
- D6B99_07560: DUF4974 domain-containing protein [K07165]
- D6B99_12320: FecR family protein [K07165]
- D6B99_08245: FecR family protein [K07165]
- D6B99_08430: DUF4974 domain-containing protein [K07165]
